Pathway: Glycosaminoglycan biosynthesis - heparan sulfate / heparin - Esox lucius (northern pike)
KEGG pathway els00534
Organism: Esox lucius (northern pike) (Eukaryotes > Animals > Fishes > other Teleostei)
Derived from the reference map by orthology, which does not show that the pathway is active here.
Class: Metabolism > Glycan biosynthesis and metabolism

[Glycosaminoglycan biosynthesis, linkage tetrasaccharide (module M00057, complete in this genome)]
Step 1: [Protein]-L-serine => (Xyl)1 (Ser)1. UDP-D-xylose + [Protein]-L-serine <=> UDP + G00154 (R05925, EC 2.4.2.26). Catalysed by protein xylosyltransferase: xylt1 (105012217), xylt2 (105012907), 105030590.
Step 2: (Xyl)1 (Ser)1 => (Gal)1 (Xyl)1 (Ser)1. UDP-D-galactose + G00154 <=> UDP + G00155 (R05926, EC 2.4.1.133). Catalysed by xylosylprotein 4-beta-galactosyltransferase: b4galt7 (105026158).
Step 3: (Gal)1 (Xyl)1 (Ser)1 => (Gal)2 (Xyl)1 (Ser)1. UDP-D-galactose + G00155 <=> UDP + G00156 (R05927, EC 2.4.1.134). Catalysed by galactosylxylosylprotein 3-beta-galactosyltransferase: b3galt6 (105007424).
Step 4: (Gal)2 (Xyl)1 (Ser)1 => (Gal)2 (GlcA)1 (Xyl)1 (Ser)1. UDP-D-glucuronate + G00156 <=> UDP + G00157 (R05928, EC 2.4.1.135). Catalysed by galactosylgalactosylxylosylprotein 3-beta-glucuronosyltransferase 3: b3gat3 (105005687).

[Glycosaminoglycan biosynthesis, heparan sulfate backbone (module M00059, complete in this genome)]
Step 1: (Gal)2 (GlcA)1 (Xyl)1 (Ser)1 => (Gal)2 (GlcA)1 (GlcNAc)1 (Xyl)1 (Ser)1. UDP-N-acetyl-D-glucosamine + G00157 <=> UDP + G00162 (R05930, EC 2.4.1.223). Catalysed by alpha-1,4-N-acetylglucosaminyltransferase EXTL2: extl2 (105007545); alpha-1,4-N-acetylglucosaminyltransferase EXTL3: extl3 (105017562).
Step 2: (Gal)2 (GlcA)1 (GlcNAc)1 (Xyl)1 (Ser)1 => (Gal)2 (GlcA)2 (GlcNAc)1 (Xyl)1 (Ser)1. UDP-D-glucuronate + G00162 <=> UDP + G00163 (R05935, EC 2.4.1.225). Catalysed by glucuronyl/N-acetylglucosaminyl transferase EXT1: ext1c (105005807), 105017786, 105023503, ext1b (105027867); glucuronyl/N-acetylglucosaminyl transferase EXT2: ext2 (105022258).
Step 3: (Gal)2 (GlcA)2 (GlcNAc)1 (Xyl)1 (Ser)1 => (Gal)2 (GlcA)2 (GlcNAc)2 (Xyl)1 (Ser)1. UDP-N-acetyl-D-glucosamine + G00163 <=> UDP + G00164 (R05936, EC 2.4.1.224). Catalysed by alpha-1,4-N-acetylglucosaminyltransferase EXTL3: extl3.

[Further reactions]
  G00164 + UDP-D-glucuronate <=> G00165 + UDP (R10138, EC 2.4.1.225). Catalysed by glucuronyl/N-acetylglucosaminyl transferase EXT1: ext1c, 105017786, 105023503, ext1b; glucuronyl/N-acetylglucosaminyl transferase EXT2: ext2.
  G00165 + UDP-N-acetyl-D-glucosamine <=> G13062 + UDP (R10139, EC 2.4.1.224). Catalysed by glucuronyl/N-acetylglucosaminyl transferase EXT1: ext1c, 105017786, 105023503, ext1b; glucuronyl/N-acetylglucosaminyl transferase EXT2: ext2.

[Other genes on the map]
  hs3st1l2 (105007233): heparan sulfate glucosamine 3-O-sulfotransferase 1 [K01024; EC 2.8.2.23]
  105025937: heparan sulfate glucosamine 3-O-sulfotransferase 1 [K01024; EC 2.8.2.23]
  hs3st1 (105029317): heparan sulfate glucosamine 3-O-sulfotransferase 1 [K01024; EC 2.8.2.23]
  glce (105013975): heparosan-N-sulfate-glucuronate 5-epimerase [K01793; EC 5.1.3.17]
  hs2st1a (105023869): heparan sulfate 2-O-sulfotransferase 1 isoform X1 [K02513; EC 2.8.2.-]
  hs6st1a (105019984): heparan-sulfate 6-O-sulfotransferase 1-A [K02514; EC 2.8.2.-]
  hs6st1b (105027306): heparan-sulfate 6-O-sulfotransferase 1 [K02514; EC 2.8.2.-]
  ndst1b (105007204): bifunctional heparan sulfate N-deacetylase/N-sulfotransferase 1 isoform X1 [K02576; EC 3.5.1.-, 2.8.2.8]
  ndst1a (105025846): bifunctional heparan sulfate N-deacetylase/N-sulfotransferase 1 [K02576; EC 3.5.1.-, 2.8.2.8]
  ndst2a (105023247): bifunctional heparan sulfate N-deacetylase/N-sulfotransferase 2 isoform X1 [K02577; EC 3.5.1.-, 2.8.2.8]
  ndst3 (105009815): bifunctional heparan sulfate N-deacetylase/N-sulfotransferase 4 isoform X1 [K02579; EC 3.5.1.-, 2.8.2.8]
  hs3st2 (105013402): heparan sulfate glucosamine 3-O-sulfotransferase 2 isoform X1 [K07808; EC 2.8.2.29]
  105030850: heparan sulfate glucosamine 3-O-sulfotransferase 2 [K07808; EC 2.8.2.29]
  hs3st3l (105006781): heparan sulfate glucosamine 3-O-sulfotransferase 6 [K07809; EC 2.8.2.30]
  hs3st3b1b (105021167): heparan sulfate glucosamine 3-O-sulfotransferase 3B1 [K07809; EC 2.8.2.30]
  si:ch211-216b21.2 (105021169): heparan sulfate glucosamine 3-O-sulfotransferase 3A1 [K07809; EC 2.8.2.30]
  105022943: heparan sulfate glucosamine 3-O-sulfotransferase 6 isoform X2 [K07809; EC 2.8.2.30]
  hs3st3b1a (105029917): heparan sulfate glucosamine 3-O-sulfotransferase 3B1 [K07809; EC 2.8.2.30]
  hs6st2 (105026356): heparan-sulfate 6-O-sulfotransferase 2 isoform X1 [K08102; EC 2.8.2.-]
  105020030: heparan-sulfate 6-O-sulfotransferase 3-B-like [K08103; EC 2.8.2.-]
  hs6st3b (105024749): heparan-sulfate 6-O-sulfotransferase 3-B [K08103; EC 2.8.2.-]
  hs3st5 (105017884): heparan sulfate glucosamine 3-O-sulfotransferase 5 [K08104; EC 2.8.2.23]

[Modules complete in this genome]
  Glycosaminoglycan biosynthesis, linkage tetrasaccharide (M00057)
  Glycosaminoglycan biosynthesis, heparan sulfate backbone (M00059)
